Mismatch repair - Intrasporangium calvum
KEGG pathway ica03430
Organism: Intrasporangium calvum (Prokaryotes > Bacteria > Actinomycetota > Intrasporangium)
Projected from a reference pathway through KEGG orthologs, so not all of it need apply to this organism.
Only part of this genome's gene assignments is listed here.
Class: Genetic Information Processing > Replication and repair

[Genes]
* Intca_2382: DNA ligase, NAD-dependent [K01972; EC 6.5.1.2]
* Intca_1531: DNA polymerase III, alpha subunit [K02337; EC 2.7.7.7]
* Intca_0002: DNA polymerase III, beta subunit [K02338; EC 2.7.7.7]
* Intca_2158: DNA polymerase III, delta subunit [K02340; EC 2.7.7.7]
* Intca_0571: DNA polymerase III, delta prime subunit [K02341; EC 2.7.7.7]
* Intca_1978: DNA polymerase III, epsilon subunit [K02342; EC 2.7.7.7]
* Intca_3422: Exonuclease RNase T and DNA polymerase III [K02342; EC 2.7.7.7]
* Intca_0428: DNA polymerase III, subunits gamma and tau [K02343; EC 2.7.7.7]
* Intca_1339: single-strand binding protein [K03111]
* Intca_1763: single-strand binding protein/Primosomal replication protein n [K03111]
* Intca_3616: single-strand binding protein [K03111]
* Intca_2690: Exodeoxyribonuclease VII large subunit [K03601; EC 3.1.11.6]
* Intca_2691: Exodeoxyribonuclease VII small subunit [K03602; EC 3.1.11.6]
* Intca_1055: ATP-dependent DNA helicase PcrA [K03657; EC 5.6.2.4]
* Intca_2553: ATP-dependent DNA helicase, Rep family [K03657; EC 5.6.2.4]
* Intca_2557: UvrD/REP helicase [K03657; EC 5.6.2.4]
